Organism: Culex quinquefasciatus. Proteins placed by automatic annotation (unreviewed entries).

Member: non-specific serine/threonine protein kinase (EC 2.7.11.1). Genes: 6048271 (B0X6E2)
  L-seryl-[protein] + ATP = O-phospho-L-seryl-[protein] + ADP + H(+) [RHEA:17989]
  L-threonyl-[protein] + ATP = O-phospho-L-threonyl-[protein] + ADP + H(+) [RHEA:46608]
Other members. Genes: 6031005 (B0VZH4), 6031980 (B0W1R9), 6032187 (B0W2D1), 6032357 (B0W2P8), 6032360 (B0W2P9), 6032361 (B0W2Q0), 6032363 (B0W2Q2), 6032919 (B0W408), 6033643 (B0W5T6), 6033644 (B0W5T7), 6034074 (B0W6W5), 6034736 (B0W8I2), 6034889 (B0W8U2), 6035190 (B0W9N6), 6035231 (B0W9S6), 6035587 (B0WAK5), 6035770 (B0WB11), 6036620 (B0WD64), 6040056 (B0WLE3), 6040496 (B0WME8), 6040716 (B0WMY4), 6041450 (B0WPS4), 6041477 (B0WPU4), 6041475 (B0WPU5), 6041895 (B0WQV3), 6041923 (B0WQX8), 6041921 (B0WQX9), 6041926 (B0WQY2), 6041983 (B0WR23), 6042509 (B0WSC9), 6042695 (B0WSU7), 6043907 (B0WVR8), 6043941 (B0WVV1), 6043965 (B0WVX1), 6044054 (B0WW31), 6044750 (B0WXU1), 6044966 (B0WYB9), 6044969 (B0WYC1), 6045119 (B0WYQ2), 6045831 (B0X0F1), 6046054 (B0X0Z0), 6046056 (B0X0Z1), 6047198 (B0X3S0), 6048031 (B0X5S9), 6048195 (B0X677), 6048809 (B0X7Q0), 6049035 (B0X888), 6049109 (B0X8E8), 6049216 (B0X8P4), 6050642 (B0XC40), 6050870 (B0XCM3), 6051125 (B0XD87), 6051269 (B0XDL3), 6051267 (B0XDL4), 6053112 (B0XHY6), 6054713 (B0XLR2), CPIJ009605 (A0A1S4JQI9)

Pathway: protein ubiquitination (protein modification) in Culex quinquefasciatus.
